Glycine, serine, alanine, and threonine metabolism in Monashia flava MUSC 78
Subsystem of EMBL GEMs Monashia flava MUSC 78, a genome-scale metabolic model of Monashia flava MUSC 78. It holds 4 reactions and 4 genes.
The model file names no subsystems; reactions are grouped by the subsystem or pathway that their identifiers have in BiGG, VMH, KEGG or MetaCyc, so a group may be only a fragment of its pathway.

- L-2-Amino-3-oxobutanoate + CoA => Acetyl-CoA + Glycine in the cytosol. Glycine C acetyltransferase  irreversible (EC 2.3.1.37), encoded by WP_076262829.1.
- L-Homoserine + NAD+ <=> L-Aspartate 4-semialdehyde + H+ + NADH in the cytosol. HSDx (EC 1.1.1.3), encoded by WP_076258346.1.
- L-Allo-threonine => Acetaldehyde + Glycine in the cytosol. L-allo-Threonine Aldolase (EC 4.1.2.5), encoded by WP_076263975.1.
- L-Threonine => Acetaldehyde + Glycine in the cytosol. Threonine aldolase (EC 4.1.2.5), encoded by WP_076258367.1 or WP_076263975.1.